Organism: Amaranthus hypochondriacus
Source: AhypochondriacusCyc enzyme list, placed on PMN pathways by enzyme name (computationally predicted pathway/genome database)

Reactions in order:
1. (2E,6E)-farnesyl diphosphate => (E,E)-α-farnesene + diphosphate (EC 4.2.3.46)
   enzyme: (E,E)-alpha-farnesene synthase, encoded by AH015194
2. (2E,6E)-farnesyl diphosphate => (E)-β-farnesene + diphosphate (EC 4.2.3.47)
   no enzyme is linked to this step in the database
3. (2E,6E)-farnesyl diphosphate => (Z,E)-α-farnesene + diphosphate (EC 4.2.3)
   no enzyme is linked to this step in the database
   follows step 1

Genes (1): AH015194

The pathway described above is: farnesene biosynthesis

Identifier: PWY-5725
Pathway class: Generation of Precursor Metabolites and Energy; Sesquiterpenoid Biosynthesis
Linked pathways: (2E,6E)-farnesyl diphosphate -> trans, trans-farnesyl diphosphate biosynthesis
Evidence in the reference record: experimental
References: PMID 15918888

Summary (from the reference record of this pathway):
Farnesenes are a group of closely related sesquiterpenoids and occur as α- and β- isomers. The α-farnesene can exist in four isomeric forms, (E,E)-α-farnesene, (E,Z), (Z,Z), and (Z,E)-α-farnesene, of these, the most abundant one is (E,E)-alpha;-farnesene. (E,E)-α-farnesene is produced by a number of plant tissues in response to herbivory, wounding, pathogen and general defense [PMID 15896363] and it is emitted as an attractant in codling moth and is a sex pheromone in mice [PMID 1798765]. There is also evidence for differential levels of α-farnesene emissions from the flowers of various ecotypes of Arabidopsis, but it is unclear whether this is the E,E or E,Z form of the compound [PMID 15918888]. (E)-β-farnesene is regarded as an alarm pheromone of aphids and wild potato (S. barthaultii) releases this compound from its trichomes as a defense against aphids. This compound can also be detected in the set of volatiles emitted from Arabidopsis flowers [PMID 15918888]. Biosynthesis of (E,E)-α-farnesene has been extensively studied in apples as they result in a serious physiological condition called scald, affecting the commercial aspects of fruit storage and saleability [PMID 14740213]. Accumulation of (E,E)-α-farnesene is in the the epidermal and hypodermal cell layers of fruits, and high levels are reported in the epicuticular coating of scald-susceptible apples during the first weeks of storage [PMID 14740213]. Farnesenes are synthesized via the mevalonate pathway I through trans, trans-farnesyl diphosphate biosynthesis and the final rate limiting enzyme (farnesene synthase) converts (2E,6E)-farnesyl diphosphate into farnesene.
